Strand-asynchronous mitochondrial DNA replication

Organism: Drosophila melanogaster
Source: Reactome R-DME-9913635; GO: mitochondrial DNA replication (GO:0006264)

Inferred computationally, by protein orthology, from the curated human pathway; names of forms and residue numbers follow that pathway's proteins.

Part of: DNA Replication

PMID: 35819194, 20129056, 38594940, 8670814, 36744436, 30102370, 25635099, 32213598, 33230761, 30256971, 34604445, 35947649, 21840902, 34423452, 25474639, 29931097, 29880722, 30949702, 16230534, 30605451, 22965135, 9182553, 34500456, 15167897, 26303841, 23595151, 29290614, 30239839, 36381197, 2982153, 18685103, 20798345, 23090476, 16790426, 27220468, 22207204, 26253742, 10677218, 21878356, 32283748, 12437923

Steps in order:

Reaction 1: TWNK (PEO1) unwinds double-stranded mitochondrial DNA at the replication fork
ATP + Mitochondrial H strand replisome with unwound replication fork => ADP + Pi + Mitochondrial H strand replisome with unwound replication fork
Compartment: mitochondrial matrix
Enzyme or catalyst: Mitochondrial H strand replisome with unwound replication fork, 5'-3' DNA helicase activity (active unit: TWNK hexamer) (EC 5.6.2.3)
Where:
  Mitochondrial H strand replisome with unwound replication fork = complex of TWNK hexamer, H strand RNA primer:Mitochondrial genome with unwound replication fork, POLG:POLG2
  TWNK hexamer = complex of 6 TWNK (mtDNA-helicase)
  H strand RNA primer:Mitochondrial genome with unwound replication fork = complex of Ghost homologue of Heavy strand RNA primer, Ghost homologue of Mitochondrial genome
  POLG:POLG2 = complex of POLG:Mg2+, 2 POLG2(?-485)
  POLG:Mg2+ = complex of Mg2+, PolG1
PMID: 34604445, 21840902, 18685103, 27226550, 15167897, 23393161, 36528058, 32213598, 22383523
Followed by: step 2

Reaction 2: POLG in the replisome polymerizes the H strand
dGTP + dCTP + TTP + Mitochondrial H strand replisome with unwound replication fork + dATP => PPi + Mitochondrial H strand replisome:H strand RNA primer:nascent H strand DNA
Compartment: mitochondrial matrix
Enzyme or catalyst: Mitochondrial H strand replisome with unwound replication fork, DNA-directed DNA polymerase activity (active unit: PolG1) (EC 2.7.7.7)
Where:
  TTP = dTTP(4-)
  Mitochondrial H strand replisome:H strand RNA primer:nascent H strand DNA = complex of H strand RNA primer:nascent H strand DNA, TWNK hexamer, Ghost homologue of Mitochondrial genome, POLG:POLG2
  H strand RNA primer:nascent H strand DNA = complex of Ghost homologue of Heavy strand RNA primer, Ghost homologue of nascent H strand DNA
PMID: 37592734, 18685103, 10608893, 15167897, 36744436, 19837034, 16574152, 10677218
Followed by: step 3

Reaction 3: SSBP1 binds the displaced parental H strand
Mitochondrial H strand replisome:H strand RNA primer:nascent H strand DNA + SSBP1 tetramer => SSBP1:Mitochondrial H strand replisome:H strand RNA primer:nascent H strand
Compartment: mitochondrial matrix
Where:
  SSBP1 tetramer = complex of 4 mtSSB
  SSBP1:Mitochondrial H strand replisome:H strand RNA primer:nascent H strand = complex of H strand RNA primer:nascent H strand DNA, TWNK hexamer, Ghost homologue of Mitochondrial genome, POLG:POLG2, SSBP1 tetramer
PMID: 33847964, 28615444, 34604445, 25474639, 36744436, 21953457, 21060847, 30256971
Followed by: step 4

Reaction 4: POLRMT and POLG bind the mitochondrial L strand replication origin (OriL)
POLRMT + SSBP1:Mitochondrial H strand replisome:H strand RNA primer:nascent H strand + POLG:POLG2 => POLRMT:POLG:PEO1:OriL:Mitochondrial H strand replisome:H strand RNA primer:nascent H strand DNA
Compartment: mitochondrial matrix
Where:
  POLRMT:POLG:PEO1:OriL:Mitochondrial H strand replisome:H strand RNA primer:nascent H strand DNA = complex of POLRMT, H strand RNA primer:nascent H strand DNA, TWNK hexamer, Ghost homologue of Mitochondrial genome, 2 POLG:POLG2, SSBP1 tetramer
PMID: 34423452, 20129056, 23090476
Followed by: step 5

Reaction 5: POLRMT polymerizes RNA primer for mitochondrial L strand replication
GTP + CTP + ATP + POLRMT:POLG:PEO1:OriL:Mitochondrial H strand replisome:H strand RNA primer:nascent H strand DNA + UTP => PPi + POLRMT + L strand primer:Mitochondrial L strand replisome:Mitochondrial H strand replisome:H strand RNA primer:nascent H strand DNA
Compartment: mitochondrial matrix
Enzyme or catalyst: POLRMT:POLG:PEO1:OriL:Mitochondrial H strand replisome:H strand RNA primer:nascent H strand DNA, DNA-directed RNA polymerase activity (active unit: POLRMT) (EC 2.7.7.6)
Where:
  L strand primer:Mitochondrial L strand replisome:Mitochondrial H strand replisome:H strand RNA primer:nascent H strand DNA = complex of H strand RNA primer:nascent H strand DNA, Ghost homologue of Light strand RNA primer, 2 TWNK hexamer, Ghost homologue of Mitochondrial genome, POLG:POLG2, SSBP1 tetramer, PolG1
PMID: 34423452, 18685103, 20129056
Followed by: step 6

Reaction 6: POLG in the replisome polymerizes the L strand
dGTP + L strand primer:Mitochondrial L strand replisome:Mitochondrial H strand replisome:H strand RNA primer:nascent H strand DNA + dCTP + TTP + dATP => PPi + L strand RNA primer:nascent L strand DNA:Mitochondrial L strand replisome:Mitochondrial H strand replisome:H strand RNA primer:nascent H strand DNA
Compartment: mitochondrial matrix
Enzyme or catalyst: L strand primer:Mitochondrial L strand replisome:Mitochondrial H strand replisome:H strand RNA primer:nascent H strand DNA, DNA-directed DNA polymerase activity (active unit: PolG1) (EC 2.7.7.7)
Where:
  L strand RNA primer:nascent L strand DNA:Mitochondrial L strand replisome:Mitochondrial H strand replisome:H strand RNA primer:nascent H strand DNA = complex of L strand RNA primer:nascent L strand DNA, H strand RNA primer:nascent H strand DNA, 2 TWNK hexamer, Ghost homologue of Mitochondrial genome, 2 POLG:POLG2, SSBP1 tetramer
  L strand RNA primer:nascent L strand DNA = complex of Ghost homologue of nascent L strand DNA, Ghost homologue of Light strand RNA primer
PMID: 34423452, 18685103, 16574152

Members (5): PolG1, PolG2, PolrMT, mtDNA-helicase, mtSSB